Biotin metabolism - Rhizobium sp. Kim5
KEGG pathway rhk00780
Organism: Rhizobium sp. Kim5 (Prokaryotes > Bacteria > Alphaproteobacteria > Rhizobium)
Genes are placed on KEGG's reference pathway by orthology. The organism may not use every step.
Class: Metabolism > Metabolism of cofactors and vitamins

Biotin (vitamin H or vitamin B7) is the essential cofactor of biotin-dependent carboxylases, such as pyruvate carboxylase and acetyl-CoA carboxylase. Mammals cannot synthesize biotin, while in bacteria, fungi, and plants it is synthesized from pimelate thioester through different pathways. In E. coli and many organisms, pimelate thioester is derived from malonyl-ACP. The pathway starts with the methylation to malonyl-ACP methyl ester, followed by the fatty acid chain elongation cycle to form pimeloyl-ACP methyl ester, which is then demethylated to form pimeloyl-ACP. Pimeloyl-ACP is converted to biotin through the final four steps in the biotin bicyclic ring assembly, which are conserved among biotin-producing organisms. In B. subtilis, biotin is derived from pimeloyl-ACP formed by oxidative cleavage of long-chain acyl-ACPs. Some bacteria synthesize biotin from pimeloyl-CoA derived from pimelate. Biotin is covalently attached to biotin-dependent carboxylase by biotin protein ligase, also known as holocarboxylase synthase in mammals, to form an active holocarboxylase. After degradation of the biotinylated carboxylase into biocytin, it is further degraded by biotinidase to release free biotin, which is recycled in holocarboxylase synthesis. Biotin is catabolized by beta-oxidation of the valeric acid side chain or oxidation of sulfur in the heterocyclic ring.

Pimeloyl-ACP biosynthesis, BioC-BioH pathway, malonyl-ACP => pimeloyl-ACP (module M00572, partly present):
1. Malonyl-[acyl-carrier protein] => Malonyl-[acp] methyl ester. Reaction R09543. No gene is listed for this step.
2. Malonyl-[acp] methyl ester => 3-Ketoglutaryl-[acp] methyl ester. Malonyl-[acp] methyl ester + Malonyl-[acyl-carrier protein] <=> 3-Ketoglutaryl-[acp] methyl ester + CO2 + Acyl-carrier protein (R10115, EC 2.3.1.179, 2.3.1.41). Catalysed by 3-oxoacyl-[acyl-carrier-protein] synthase I: fabB (Kim5_CH00122), Kim5_PC00558; 3-oxoacyl-[acyl-carrier-protein] synthase II: fabF-1 (Kim5_CH01579), fabF-3 (Kim5_CH02602), Kim5_CH02603, fabF-2 (Kim5_CH02231).
3. 3-Ketoglutaryl-[acp] methyl ester => 3-Hydroxyglutaryl-[acp] methyl ester. 3-Ketoglutaryl-[acp] methyl ester + NADPH + H+ <=> 3-Hydroxyglutaryl-[acp] methyl ester + NADP+ (R10116, EC 1.1.1.100). Catalysed by 3-oxoacyl-[acyl-carrier protein] reductase: Kim5_CH01226, Kim5_CH01474, nodG (Kim5_CH01577), Kim5_CH04221, Kim5_CH03627, Kim5_PB00199, fabG-4 (Kim5_PD00251), Kim5_CH02958, fabG-3 (Kim5_PD00204).
4. 3-Hydroxyglutaryl-[acp] methyl ester => Enoylglutaryl-[acp] methyl ester. 3-Hydroxyglutaryl-[acp] methyl ester <=> Enoylglutaryl-[acp] methyl ester + H2O (R10117, EC 4.2.1.59). Catalysed by 3-hydroxyacyl-[acyl-carrier-protein] dehydratase: fabZ (Kim5_CH02078), Kim5_CH02604.
5. Enoylglutaryl-[acp] methyl ester => Glutaryl-[acp] methyl ester. Enoylglutaryl-[acp] methyl ester + NADPH + H+ <=> Glutaryl-[acp] methyl ester + NADP+ (R10118, EC 1.3.1.10). Catalysed by enoyl-[acyl-carrier protein] reductase I: fabI-2 (Kim5_CH01053), fabI-1 (Kim5_CH00123).
6. Glutaryl-[acp] methyl ester => 3-Ketopimeloyl-[acp] methyl ester. Glutaryl-[acp] methyl ester + Malonyl-[acyl-carrier protein] <=> 3-Ketopimeloyl-[acp] methyl ester + CO2 + Acyl-carrier protein (R10119, EC 2.3.1.179, 2.3.1.41). Catalysed by 3-oxoacyl-[acyl-carrier-protein] synthase I: fabB, Kim5_PC00558; 3-oxoacyl-[acyl-carrier-protein] synthase II: fabF-1, fabF-3, Kim5_CH02603, fabF-2.
7. 3-Ketopimeloyl-[acp] methyl ester => 3-Hydroxypimeloyl-[acp] methyl ester. 3-Ketopimeloyl-[acp] methyl ester + NADPH + H+ <=> 3-Hydroxypimeloyl-[acp] methyl ester + NADP+ (R10120, EC 1.1.1.100). Catalysed by 3-oxoacyl-[acyl-carrier protein] reductase: Kim5_CH01226, Kim5_CH01474, nodG, Kim5_CH04221, Kim5_CH03627, Kim5_PB00199, fabG-4, Kim5_CH02958, fabG-3.
8. 3-Hydroxypimeloyl-[acp] methyl ester => Enoylpimeloyl-[acp] methyl ester. 3-Hydroxypimeloyl-[acp] methyl ester <=> Enoylpimeloyl-[acp] methyl ester + H2O (R10121, EC 4.2.1.59). Catalysed by 3-hydroxyacyl-[acyl-carrier-protein] dehydratase: fabZ, Kim5_CH02604.
9. Enoylpimeloyl-[acp] methyl ester => Pimeloyl-[acyl-carrier protein] methyl ester. Enoylpimeloyl-[acp] methyl ester + NADPH + H+ <=> Pimeloyl-[acyl-carrier protein] methyl ester + NADP+ (R10122, EC 1.3.1.10). Catalysed by enoyl-[acyl-carrier protein] reductase I: fabI-2, fabI-1.
10. Pimeloyl-[acyl-carrier protein] methyl ester => Pimeloyl-[acyl-carrier protein]. Reaction R09725. No gene is listed for this step.

Further reactions:
- Pimeloyl-[acyl-carrier protein] => 8-Amino-7-oxononanoate. Pimeloyl-[acyl-carrier protein] + L-Alanine <=> 8-Amino-7-oxononanoate + Acyl-carrier protein + CO2 (R10124, EC 2.3.1.47). Catalysed by 8-amino-7-oxononanoate synthase: Kim5_PD00243.
- Pimeloyl-CoA => 8-Amino-7-oxononanoate. Pimeloyl-CoA + L-Alanine <=> 8-Amino-7-oxononanoate + CoA + CO2 (R03210, EC 2.3.1.47). Catalysed by 8-amino-7-oxononanoate synthase: Kim5_PD00243.
- Biotin => Biotinyl-5'-AMP. ATP + Biotin <=> Diphosphate + Biotinyl-5'-AMP (R01074, EC 6.3.4.15). Catalysed by BirA family transcriptional regulator, biotin operon repressor / biotin---[acetyl-CoA-carboxylase] ligase: birA (Kim5_CH01742).
- Biotinyl-5'-AMP => Holo-[carboxylase]. Biotinyl-5'-AMP + Apo-[carboxylase] <=> AMP + Holo-[carboxylase] (R05145, EC 6.3.4.15). Catalysed by BirA family transcriptional regulator, biotin operon repressor / biotin---[acetyl-CoA-carboxylase] ligase: birA.
